FMN biosynthesis in Hominimerdicola alba SY3

Class: Cofactor biosynthesis. Proteins placed by automatic annotation (unreviewed entries).

Sub-pathway: FMN from riboflavin (ATP route)
Step 1 of 1: riboflavin kinase (EC 2.7.1.26); FAD synthase (EC 2.7.7.2). Genes: RASY3_11350 (A0A011VUG9)
  riboflavin + ATP = FMN + ADP + H(+) [RHEA:14357]
  FMN + ATP + H(+) = FAD + diphosphate [RHEA:17237]
